Organism: Oryza sativa ssp. japonica
Source: MapMan bin assignment (PLAZA 5.0)

Genes assigned to this bin (2):
- LOC4330184 (probable enoyl-CoA hydratase 2, mitochondrial)
- LOC4330183 (probable enoyl-CoA hydratase 2, mitochondrial)

MapMan bin: Amino acid metabolism > degradation > branched-chain amino acid > leucine > methylglutaconyl-CoA hydratase
Identifier: 4.2.7.5.3
Parent bin: Amino acid metabolism > degradation > branched-chain amino acid > leucine
